# Xanthomonas oryzae pv. oryzicola TanzP11-2L

Carbohydrate-active enzymes of this genome, by CAZy family (locus or protein name [GenBank protein]).
Taxonomy ID: 129394
Lineage: cellular organisms; Bacteria; Pseudomonadati; Pseudomonadota; Gammaproteobacteria; Lysobacterales; Lysobacteraceae; Xanthomonas; Xanthomonas oryzae
Glycoside Hydrolases (GH) in 69 proteins; GlycosylTransferases (GT) in 38 proteins; Polysaccharide Lyases (PL) in 2 proteins; Carbohydrate Esterases (CE) in 5 proteins; Carbohydrate-Binding Modules (CBM) in 11 proteins

GH2 (2): WMO32_19320 (GalA) [WYL84725.1]; WMO32_07180 [WYL86292.1]
GH3 (6): WMO32_07580 (NagZ) [WYL86352.1]; WMO32_08230 [WYL87059.1]; WMO32_07175 [WYL86291.1]; WMO32_12755 [WYL83687.1]; WMO32_01060 [WYL85361.1]; WMO32_20380 [WYL84875.1]
GH5 (4): WMO32_12730 [WYL83684.1]; WMO32_00110 [WYL85225.1]; WMO32_00090 [WYL85224.1]; WMO32_00095 [WYL87248.1]
GH5+CBM63 (1): WMO32_19930 [WYL84816.1]
GH10 (1): WMO32_00345 [WYL85260.1]
GH13 (4): WMO32_21805 [WYL85086.1]; WMO32_21800 (TreS) [WYL85085.1]; WMO32_04580 [WYL85900.1]; WMO32_01290 (TreY) [WYL85398.1]
GH15 (2): WMO32_20895 [WYL84946.1]; WMO32_06055 [WYL86111.1]
GH18 (1): WMO32_07190 [WYL86294.1]
GH19 (2): WMO32_19525 [WYL84754.1]; WMO32_09060 [WYL86590.1]
GH20 (1): WMO32_07185 [WYL86293.1]
GH23 (3): WMO32_04265 [WYL85847.1]; WMO32_13410 [WYL83803.1]; WMO32_08540 [WYL86502.1]
GH23+CBM50 (1): WMO32_17530 [WYL84451.1]
GH28 (1): WMO32_12975 [WYL83724.1]
GH29 (2): WMO32_07195 [WYL86295.1]; WMO32_07440 [WYL86330.1]
GH33 (1): WMO32_07070 [WYL86274.1]
GH35 (1): WMO32_07090 [WYL86278.1]
GH37 (1): WMO32_19785 (TreA) [WYL84795.1]
GH43 (2): WMO32_00315 [WYL85256.1]; WMO32_13935 [WYL87112.1]
GH43+CBM91 (1): WMO32_01055 [WYL85360.1]
GH51 (1): WMO32_06370 [WYL86162.1]
GH67 (1): WMO32_01040 [WYL85357.1]
GH73 (1): WMO32_11675 [WYL83516.1]
GH77 (1): WMO32_01285 (MalQ) [WYL86966.1]
GH84 (1): WMO32_02255 [WYL85536.1]
GH89 (1): WMO32_19315 [WYL84724.1]
GH92 (1): WMO32_07100 [WYL86279.1]
GH94 (1): WMO32_21290 [WYL87219.1]
GH95 (1): WMO32_12840 [WYL83702.1]
GH103 (3): WMO32_21970 [WYL85104.1]; WMO32_03115 [WYL85668.1]; WMO32_19475 (MltB) [WYL84746.1]
GH104 (2): WMO32_01785 [WYL85460.1]; WMO32_09820 (fragment) [WYL87078.1]
GH113 (1): WMO32_04455 [WYL87002.1]
GH115 (1): WMO32_21285 [WYL85002.1]
GH121 (1): WMO32_13940 [WYL83888.1]
GH125 (1): WMO32_07105 [WYL86280.1]
GH144 (1): WMO32_10095 [WYL86759.1]
GH146 (1): WMO32_13915 [WYL83886.1]
GH158 (1): WMO32_18835 [WYL87180.1]
GH186 (1): WMO32_00200 [WYL85239.1]
GHnc (4): WMO32_01210 [WYL85386.1]; WMO32_13295 [WYL83782.1]; WMO32_17340 (MltG) [WYL84417.1]; WMO32_19470 [WYL84745.1]
GT2 (10): WMO32_19715 (MdoH) [WYL84788.1]; WMO32_03485 [WYL85714.1]; WMO32_04440 [WYL85881.1]; WMO32_07325 [WYL86317.1]; WMO32_20925 [WYL84951.1]; WMO32_04430 [WYL85879.1]; WMO32_02865 [WYL85631.1]; WMO32_02400 [WYL85552.1]; WMO32_09535 [WYL86664.1]; WMO32_19275 (PgaC) [WYL84717.1]
GT2+GT2 (1): WMO32_11875 [WYL87097.1]
GT2+GTnc (1): WMO32_06870 [WYL86240.1]
GT4 (5): WMO32_09565 [WYL86670.1]; WMO32_14140 (GumH) [WYL83921.1]; WMO32_17660 [WYL84466.1]; WMO32_04705 [WYL85919.1]; WMO32_09570 [WYL86671.1]
GT5 (1): WMO32_01270 (GlgA) [WYL85395.1]
GT9 (1): WMO32_17490 [WYL84444.1]
GT19 (1): WMO32_08010 (LpxB) [WYL86421.1]
GT20 (1): WMO32_06050 (OtsA) [WYL86110.1]
GT25 (1): WMO32_21495 [WYL85036.1]
GT26 (1): WMO32_14115 [WYL83916.1]
GT30 (1): WMO32_04720 (WaaA) [WYL85922.1]
GT32 (1): WMO32_13835 [WYL83871.1]
GT41 (1): WMO32_18180 [WYL84552.1]
GT51 (3): WMO32_05155 [WYL85989.1]; WMO32_07320 (MtgA) [WYL86316.1]; WMO32_06875 (MrcB) [WYL86241.1]
GT70 (1): WMO32_14125 [WYL83918.1]
GT94 (1): WMO32_14135 [WYL83920.1]
GT119 (2): WMO32_19540 (RodA) [WYL84756.1]; WMO32_18920 (FtsW) [WYL84665.1]
GT121 (2): WMO32_02860 [WYL85630.1]; WMO32_04710 [WYL85920.1]
GTnc (2): WMO32_04400 [WYL85873.1]; WMO32_19160 [WYL84704.1]
PL1 (1): WMO32_04260 [WYL85846.1]
PL4 (1): WMO32_04500 [WYL85888.1]
CE4 (1): WMO32_00580 (PuuE) [WYL85294.1]
CE4+GH153 (1): WMO32_19270 (PgaB) [WYL84716.1]
CE9 (1): WMO32_19285 (NagA) [WYL84719.1]
CE11 (1): WMO32_18880 (LpxC) [WYL84659.1]
CE20 (1): WMO32_01045 [WYL85358.1]
CBM48+GH13 (5): WMO32_01280 (TreZ) [WYL85397.1]; WMO32_21795 (GlgB) [WYL85084.1]; WMO32_01275 [WYL85396.1]; WMO32_01300 (GlgX) [WYL85400.1]; WMO32_05830 (GlgX) [WYL87025.1]
CBM50 (3): WMO32_19500 [WYL84750.1]; WMO32_09725 [WYL86698.1]; WMO32_02835 [WYL85625.1]